EMBL GEMs Buchnera aphidicola str G002 Myzus persicae: Alternate Carbon Metabolism
Organism: Buchnera aphidicola str G002 Myzus persicae
27 reactions and 7 genes.
The model file names no subsystems; reactions are grouped by the subsystem or pathway that their identifiers have in BiGG, VMH, KEGG or MetaCyc, so a group may be only a fragment of its pathway.

1. L-fucose isomerase, EC 5.3.1.3
   D Arabinose <=> D-Ribulose  (cytosol)
   Genes: WP_025369056.1

2. Diacetylchitobiose-6-phosphate hydrolase
   Diacetylchitobiose-6-phosphate + H2O => N-Acetyl-D-glucosamine + N-Acetyl-D-glucosamine 6-phosphate  (cytosol)

3. N-acetylglucosamine-6-phosphate deacetylase, EC 3.5.1.25
   N-Acetyl-D-glucosamine 6-phosphate + H2O => Acetate + D-Glucosamine 6-phosphate  (cytosol)

4. D(-)-tartrate dehydratase, EC 4.2.1.81
   D-tartrate => H2O + Oxaloacetate  (cytosol)
   Genes: WP_025369045.1

5. Glycerol-2-phosphate phosphatase, EC 3.1.3.19
   Glycerol 2-phosphate + H2O => Glycerol + Phosphate  (cytosol)
   Genes: WP_025368923.1

6. Aldose-1-epimerase, EC 5.1.3.3
   Beta D-Galactose => D-Galactose  (periplasm)

7. Galactitol-1-phosphate dehydrogenase, EC 1.1.1.251, 1.1.1.
   Galactitol 1-phosphate + NAD+ <=> H+ + NADH + D-Tagatose 6-phosphate  (cytosol)

8. Phosphofructokinase, EC 2.7.1.56
   ATP + D-Tagatose 6-phosphate => ADP + H+ + D-Tagatose 1,6-biphosphate  (cytosol)
   Genes: WP_025368944.1

9. Tagatose-bisphosphate aldolase, EC 4.1.2.40
   D-Tagatose 1,6-biphosphate <=> Dihydroxyacetone phosphate + Glyceraldehyde 3-phosphate  (cytosol)

10. L-idonate 5-dehydrogenase, EC 1.1.1.366
   5-Dehydro-D-gluconate + H+ + NADH <=> L-Idonate + NAD+  (cytosol)

11. Mannitol-1-phosphate 5-dehydrogenase, EC 1.1.1.17
   D-Mannitol 1-phosphate + NAD+ <=> D-Fructose 6-phosphate + H+ + NADH  (cytosol)
   Genes: WP_025369187.1

12. Pyruvate synthase
   2-Oxobutanoate + CoA + Ferredoxin (oxidized form 4:2) <=> CO2 + H+ + Propanoyl-CoA + Ferredoxin (reduced form 4:2)  (cytosol)

13. Phosphate acetyltransferase, EC 2.3.1.8
   Phosphate + Propanoyl-CoA => CoA + Propanoyl phosphate  (cytosol)
   Genes: WP_025384572.1

14. Propionate kinase, EC 2.7.2.15
   ADP + Propanoyl phosphate <=> ATP + Propionate (n-C3:0)  (cytosol)

15. Acetate-CoA ligase (ADP-forming), EC 6.2.1.13
   ATP + CoA + Propionate (n-C3:0) => ADP + Phosphate + Propanoyl-CoA  (cytosol)

16. Phosphopentomutase, EC 5.4.2, 5.4.2.2, 5.4.2.7
   Alpha-D-Ribose 1-phosphate <=> Alpha-D-Ribose 5-phosphate  (cytosol)
   Genes: WP_025369160.1

17. Phosphopentomutase 2 (deoxyribose), EC 5.4.2.7
   2-Deoxy-D-ribose 1-phosphate <=> 2-Deoxy-D-ribose 5-phosphate  (cytosol)
   Genes: WP_025369160.1

18. Deoxyribose-phosphate aldolase, EC 4.1.2.4
   2-Deoxy-D-ribose 5-phosphate => Acetaldehyde + Glyceraldehyde 3-phosphate  (cytosol)

19. Ribose 5-phosphate phosphatase
   H2O + Alpha-D-Ribose 5-phosphate => Phosphate + D-Ribose  (periplasm)

20. Sucrose hydrolyzing enzyme, EC 3.2.1.48
   H2O + Sucrose => D-Fructose + D-Glucose  (cytosol)

21. Hexokinase (D-fructose:ATP), EC 2.7.1.4
   ATP + D-Fructose => ADP + D-Fructose 6-phosphate + H+  (cytosol)

22. Alpha,alpha-trehalase (periplasm), EC 3.2.1.28
   H2O + Trehalose => 2 D-Glucose  (periplasm)

23. UDP-N-acetyl-D-galactosamine pyrophosphohydrolase (periplasm), EC 3.6.1.45
   H2O + UDP-N-acetyl-D-galactosamine => N-Acetyl-D-galactosamine 1-phosphate + 2 H+ + UMP  (periplasm)

24. UDP-N-acetyl-D-glucosamine pyrophosphohydrolase (periplasm), EC 3.6.1.45
   H2O + UDP-N-acetyl-D-glucosamine => N-Acetyl-D-glucosamine 1-phosphate + 2 H+ + UMP  (periplasm)

25. UDPgalactose pyrophosphohydrolase, EC 3.6.1.45
   H2O + UDPgalactose => Alpha-D-Galactose 1-phosphate + 2 H+ + UMP  (periplasm)

26. UDPglucose pyrophosphohydrolase, EC 3.6.1.9
   H2O + UDPglucose => D-Glucose 1-phosphate + 2 H+ + UMP  (periplasm)

27. UDP-D-glucuronate pyrophosphohydrolase (periplasm)
   H2O + UDP-D-glucuronate => D-Glucuronate 1-phosphate + 2 H+ + UMP  (periplasm)

Genes: WP_025369056.1, WP_025369045.1, WP_025368923.1, WP_025369187.1, WP_025368944.1, WP_025369160.1, WP_025384572.1